A KEGG organism pathway
Organism: Rhizobium hidalgonense (Prokaryotes > Bacteria > Alphaproteobacteria > Rhizobium)
The steps and any description are KEGG's general ones. This genome's genes are matched to them by orthology.

[Genes]
rocF (FFM81_001560): arginase [K01476; EC 3.5.3.1]
FFM81_002820: type III PLP-dependent enzyme [K01581; EC 4.1.1.17]
speC (FFM81_004055): ornithine decarboxylase [K01581; EC 4.1.1.17]
petA (FFM81_005960): ubiquinol-cytochrome c reductase iron-sulfur subunit [K00411; EC 7.1.1.8]

This pathway is Efferocytosis - Rhizobium hidalgonense.
KEGG pathway rhid04148
Class: Cellular Processes > Transport and catabolism
